Regulon: GSMUA_Achr10G20450_001 targets (part 1 of 4)
Species: Musa acuminata
Database: PlantRegMap
Method: promoter scan with the factor's binding motif, no further support

Genes with the motif in their promoter (5156):
GSMUA_Achr1G08940_001, GSMUA_Achr10G22650_001, GSMUA_Achr2G17020_001, GSMUA_Achr11G08070_001, GSMUA_Achr7G18560_001, GSMUA_Achr6G17940_001, GSMUA_Achr5G17930_001, GSMUA_Achr7G00380_001, GSMUA_Achr6G29070_001, GSMUA_AchrUn_randomG03390_001, GSMUA_Achr6G02060_001, GSMUA_Achr11G21230_001, GSMUA_Achr2G17220_001, GSMUA_Achr7G16960_001, GSMUA_Achr6G19120_001, GSMUA_Achr10G12130_001, GSMUA_Achr3G20670_001, GSMUA_Achr10G21050_001, GSMUA_Achr1G27740_001, GSMUA_Achr10G18940_001, GSMUA_Achr11G22490_001, GSMUA_Achr11G03730_001, GSMUA_Achr9G18670_001, GSMUA_AchrUn_randomG15670_001, GSMUA_Achr7G25010_001,
GSMUA_Achr8G08220_001, GSMUA_Achr6G02270_001, GSMUA_Achr10G31170_001, GSMUA_AchrUn_randomG07030_001, GSMUA_Achr6G25840_001, GSMUA_Achr7G25240_001, GSMUA_Achr7G14310_001, GSMUA_AchrUn_randomG24230_001, GSMUA_AchrUn_randomG20160_001, GSMUA_Achr4G24650_001, GSMUA_Achr8G20100_001, GSMUA_Achr7G04080_001, GSMUA_Achr9G16000_001, GSMUA_Achr4G33110_001, GSMUA_Achr10G13480_001, GSMUA_AchrUn_randomG23770_001, GSMUA_Achr6G15652_001, GSMUA_Achr4G25080_001, GSMUA_Achr3G14880_001, GSMUA_Achr3G08800_001, GSMUA_Achr5G01850_001, GSMUA_Achr5G10340_001, GSMUA_Achr8G29840_001, GSMUA_AchrUn_randomG14820_001, GSMUA_Achr11G18660_001,
GSMUA_Achr4G29340_001, GSMUA_Achr4G11820_001, GSMUA_Achr10G14030_001, GSMUA_Achr3G04560_001, GSMUA_Achr9G08030_001, GSMUA_Achr6G20240_001, GSMUA_Achr9G20160_001, GSMUA_Achr11G25720_001, GSMUA_Achr8G28670_001, GSMUA_Achr9G21210_001, GSMUA_Achr10G21730_001, GSMUA_Achr11G02562_001, GSMUA_Achr4G00130_001, GSMUA_Achr4G30030_001, GSMUA_Achr8G32310_001, GSMUA_Achr4G06240_001, GSMUA_Achr9G24440_001, GSMUA_Achr10G00150_001, GSMUA_Achr7G19410_001, GSMUA_Achr5G16770_001, GSMUA_Achr8G02380_001, GSMUA_Achr8G32880_001, GSMUA_Achr6G34500_001, GSMUA_Achr8G14500_001, GSMUA_Achr5G09970_001,
GSMUA_Achr3G02742_001, GSMUA_Achr3G04390_001, GSMUA_Achr6G33250_001, GSMUA_Achr5G23730_001, GSMUA_Achr1G10030_001, GSMUA_Achr9G08760_001, GSMUA_AchrUn_randomG05180_001, GSMUA_Achr6G32150_001, GSMUA_Achr9G23210_001, GSMUA_Achr11G08050_001, GSMUA_Achr9G04030_001, GSMUA_Achr11G01140_001, GSMUA_Achr7G19760_001, GSMUA_Achr2G17710_001, GSMUA_Achr3G23990_001, GSMUA_Achr1G17820_001, GSMUA_Achr7G26610_001, GSMUA_Achr6G09430_001, GSMUA_Achr4G01290_001, GSMUA_Achr9G06840_001, GSMUA_Achr2G16320_001, GSMUA_Achr11G21510_001, GSMUA_Achr9G26550_001, GSMUA_Achr11G01190_001, GSMUA_Achr9G19300_001,
GSMUA_Achr7G06060_001, GSMUA_Achr11G20590_001, GSMUA_Achr8G17320_001, GSMUA_Achr3G21130_001, GSMUA_Achr4G13790_001, GSMUA_Achr6G28870_001, GSMUA_Achr7G01710_001, GSMUA_Achr11G13230_001, GSMUA_Achr2G05490_001, GSMUA_Achr3G00190_001, GSMUA_Achr5G14910_001, GSMUA_Achr10G11690_001, GSMUA_Achr9G09710_001, GSMUA_Achr10G06080_001, GSMUA_Achr7G18780_001, GSMUA_Achr8G13480_001, GSMUA_AchrUn_randomG04190_001, GSMUA_Achr7G01350_001, GSMUA_Achr10G13130_001, GSMUA_Achr1G18510_001, GSMUA_Achr5G04240_001, GSMUA_Achr2G10490_001, GSMUA_Achr6G16180_001, GSMUA_Achr8G26780_001, GSMUA_Achr9G02450_001,
GSMUA_Achr4G21270_001, GSMUA_AchrUn_randomG05540_001, GSMUA_Achr8G12760_001, GSMUA_Achr7G00270_001, GSMUA_Achr3G31250_001, GSMUA_Achr6G06130_001, GSMUA_Achr6G05980_001, GSMUA_Achr10G05230_001, GSMUA_Achr4G17240_001, GSMUA_Achr2G12610_001, GSMUA_Achr9G13030_001, GSMUA_Achr4G10440_001, GSMUA_Achr11G12630_001, GSMUA_Achr4G16350_001, GSMUA_Achr4G23430_001, GSMUA_Achr10G14950_001, GSMUA_Achr10G08372_001, GSMUA_Achr3G12610_001, GSMUA_Achr9G23600_001, GSMUA_Achr1G19170_001, GSMUA_Achr9G12750_001, GSMUA_Achr11G20460_001, GSMUA_Achr6G10992_001, GSMUA_Achr1G08200_001, GSMUA_AchrUn_randomG16910_001,
GSMUA_Achr5G09600_001, GSMUA_Achr7G02070_001, GSMUA_AchrUn_randomG09310_001, GSMUA_Achr1G09590_001, GSMUA_Achr1G12140_001, GSMUA_Achr8G08630_001, GSMUA_Achr6G23800_001, GSMUA_Achr1G01610_001, GSMUA_Achr6G09860_001, GSMUA_Achr7G13170_001, GSMUA_Achr7G05990_001, GSMUA_Achr4G09280_001, GSMUA_Achr7G22290_001, GSMUA_Achr1G11320_001, GSMUA_Achr8G12570_001, GSMUA_Achr7G09980_001, GSMUA_AchrUn_randomG09070_001, GSMUA_Achr8G10410_001, GSMUA_Achr7G06410_001, GSMUA_Achr10G25810_001, GSMUA_Achr5G23690_001, GSMUA_Achr6G21710_001, GSMUA_Achr3G30730_001, GSMUA_Achr5G00200_001, GSMUA_Achr5G08060_001,
GSMUA_AchrUn_randomG11320_001, GSMUA_AchrUn_randomG14370_001, GSMUA_Achr6G33560_001, GSMUA_Achr3G03710_001, GSMUA_Achr1G16650_001, GSMUA_Achr9G13500_001, GSMUA_Achr9G27010_001, GSMUA_Achr9G20390_001, GSMUA_Achr1G05660_001, GSMUA_Achr6G20073_001, GSMUA_Achr8G23290_001, GSMUA_Achr2G06520_001, GSMUA_Achr5G16650_001, GSMUA_Achr1G12690_001, GSMUA_Achr1G23180_001, GSMUA_Achr9G01117_001, GSMUA_Achr1G25892_001, GSMUA_Achr4G21330_001, GSMUA_Achr10G10380_001, GSMUA_Achr3G24200_001, GSMUA_Achr5G17110_001, GSMUA_Achr6G02240_001, GSMUA_Achr11G23360_001, GSMUA_Achr4G19930_001, GSMUA_Achr9G18800_001,
GSMUA_Achr1G16780_001, GSMUA_Achr10G02790_001, GSMUA_Achr3G30982_001, GSMUA_Achr11G14080_001, GSMUA_Achr9G01560_001, GSMUA_Achr9G12950_001, GSMUA_Achr9G04880_001, GSMUA_Achr8G24610_001, GSMUA_Achr9G11620_001, GSMUA_Achr6G22690_001, GSMUA_Achr9G11250_001, GSMUA_Achr6G14690_001, GSMUA_AchrUn_randomG06820_001, GSMUA_Achr1G14090_001, GSMUA_Achr8G08960_001, GSMUA_AchrUn_randomG11870_001, GSMUA_Achr9G03790_001, GSMUA_Achr3G29390_001, GSMUA_Achr11G25980_001, GSMUA_Achr4G21370_001, GSMUA_Achr5G03100_001, GSMUA_Achr10G29170_001, GSMUA_Achr7G06830_001, GSMUA_AchrUn_randomG07050_001, GSMUA_Achr8G17000_001,
GSMUA_Achr8G21660_001, GSMUA_Achr7G00910_001, GSMUA_Achr1G23780_001, GSMUA_Achr6G23970_001, GSMUA_Achr6G21680_001, GSMUA_Achr1G26010_001, GSMUA_Achr9G28840_001, GSMUA_Achr10G20890_001, GSMUA_Achr4G14100_001, GSMUA_Achr2G14110_001, GSMUA_Achr8G19050_001, GSMUA_Achr6G08530_001, GSMUA_AchrUn_randomG08420_001, GSMUA_Achr6G15090_001, GSMUA_Achr1G05580_001, GSMUA_Achr6G04520_001, GSMUA_Achr10G12000_001, GSMUA_Achr11G10580_001, GSMUA_AchrUn_randomG19980_001, GSMUA_Achr8G17470_001, GSMUA_Achr3G09770_001, GSMUA_Achr6G15730_001, GSMUA_Achr8G01240_001, GSMUA_Achr7G05910_001, GSMUA_Achr5G16240_001,
GSMUA_Achr3G25810_001, GSMUA_Achr6G12460_001, GSMUA_Achr3G22610_001, GSMUA_Achr7G15430_001, GSMUA_Achr3G11590_001, GSMUA_Achr4G26450_001, GSMUA_Achr3G02140_001, GSMUA_Achr7G19930_001, GSMUA_Achr1G24630_001, GSMUA_Achr10G05140_001, GSMUA_Achr9G26980_001, GSMUA_Achr6G22270_001, GSMUA_Achr4G22150_001, GSMUA_Achr10G01420_001, GSMUA_Achr9G26540_001, GSMUA_Achr1G23660_001, GSMUA_Achr9G19360_001, GSMUA_Achr10G29500_001, GSMUA_Achr4G17800_001, GSMUA_Achr10G31270_001, GSMUA_Achr6G28820_001, GSMUA_Achr4G17380_001, GSMUA_Achr8G31210_001, GSMUA_Achr10G10430_001, GSMUA_AchrUn_randomG17720_001,
GSMUA_Achr10G28190_001, GSMUA_Achr8G00140_001, GSMUA_Achr3G04630_001, GSMUA_Achr9G04000_001, GSMUA_Achr5G10240_001, GSMUA_Achr8G33940_001, GSMUA_Achr4G24910_001, GSMUA_Achr3G18860_001, GSMUA_Achr6G08850_001, GSMUA_Achr9G22050_001, GSMUA_Achr6G28580_001, GSMUA_Achr5G13910_001, GSMUA_Achr10G04930_001, GSMUA_Achr10G01410_001, GSMUA_Achr2G15290_001, GSMUA_Achr9G20950_001, GSMUA_Achr3G16930_001, GSMUA_Achr9G03860_001, GSMUA_Achr2G05500_001, GSMUA_Achr7G04690_001, GSMUA_Achr1G06640_001, GSMUA_Achr8G25030_001, GSMUA_Achr4G18020_001, GSMUA_Achr7G07120_001, GSMUA_Achr6G03290_001,
GSMUA_Achr8G18070_001, GSMUA_Achr10G11010_001, GSMUA_Achr2G07390_001, GSMUA_AchrUn_randomG11980_001, GSMUA_Achr5G21510_001, GSMUA_Achr8G01770_001, GSMUA_AchrUn_randomG09010_001, GSMUA_Achr6G04002_001, GSMUA_Achr9G25430_001, GSMUA_Achr1G00970_001, GSMUA_Achr4G13470_001, GSMUA_Achr3G13400_001, GSMUA_Achr8G31900_001, GSMUA_Achr6G15850_001, GSMUA_Achr6G17400_001, GSMUA_Achr9G26742_001, GSMUA_Achr10G02570_001, GSMUA_Achr4G17760_001, GSMUA_Achr11G25800_001, GSMUA_Achr8G14480_001, GSMUA_AchrUn_randomG02260_001, GSMUA_Achr6G04830_001, GSMUA_Achr2G01990_001, GSMUA_Achr1G27080_001, GSMUA_AchrUn_randomG23820_001,
GSMUA_Achr6G27960_001, GSMUA_Achr3G20030_001, GSMUA_Achr2G15590_001, GSMUA_Achr1G19920_001, GSMUA_Achr4G00880_001, GSMUA_Achr11G24860_001, GSMUA_AchrUn_randomG09480_001, GSMUA_Achr3G06410_001, GSMUA_Achr4G03750_001, GSMUA_Achr6G28520_001, GSMUA_Achr5G15580_001, GSMUA_AchrUn_randomG28070_001, GSMUA_Achr2G03120_001, GSMUA_Achr10G14350_001, GSMUA_Achr11G19650_001, GSMUA_AchrUn_randomG29090_001, GSMUA_Achr5G18100_001, GSMUA_Achr9G26570_001, GSMUA_AchrUn_randomG18820_001, GSMUA_Achr5G15380_001, GSMUA_Achr4G21740_001, GSMUA_Achr1G01770_001, GSMUA_Achr1G01240_001, GSMUA_Achr9G20260_001, GSMUA_Achr4G09060_001,
GSMUA_Achr10G07390_001, GSMUA_Achr7G17370_001, GSMUA_Achr11G25390_001, GSMUA_Achr1G23740_001, GSMUA_Achr1G17520_001, GSMUA_Achr2G06850_001, GSMUA_Achr5G16090_001, GSMUA_Achr6G30960_001, GSMUA_Achr6G26300_001, GSMUA_Achr4G21640_001, GSMUA_Achr1G26050_001, GSMUA_Achr11G19290_001, GSMUA_AchrUn_randomG13500_001, GSMUA_Achr7G18520_001, GSMUA_Achr10G14320_001, GSMUA_Achr9G28150_001, GSMUA_Achr5G20120_001, GSMUA_Achr11G20110_001, GSMUA_AchrUn_randomG15190_001, GSMUA_Achr8G28290_001, GSMUA_Achr11G09980_001, GSMUA_Achr3G26660_001, GSMUA_Achr5G00680_001, GSMUA_Achr6G15820_001, GSMUA_Achr6G28210_001,
GSMUA_Achr2G07480_001, GSMUA_Achr9G10250_001, GSMUA_Achr2G01910_001, GSMUA_Achr8G22620_001, GSMUA_AchrUn_randomG25462_001, GSMUA_Achr9G26510_001, GSMUA_Achr11G00750_001, GSMUA_Achr1G08630_001, GSMUA_AchrUn_randomG22350_001, GSMUA_Achr6G35920_001, GSMUA_Achr3G08840_001, GSMUA_Achr8G08110_001, GSMUA_Achr8G13500_001, GSMUA_AchrUn_randomG05240_001, GSMUA_AchrUn_randomG00880_001, GSMUA_AchrUn_randomG12860_001, GSMUA_Achr6G25340_001, GSMUA_Achr2G00430_001, GSMUA_Achr10G25712_001, GSMUA_AchrUn_randomG16822_001, GSMUA_Achr7G24830_001, GSMUA_Achr1G08230_001, GSMUA_Achr4G17360_001, GSMUA_Achr11G08920_001, GSMUA_Achr3G07010_001,
GSMUA_Achr8G32370_001, GSMUA_Achr6G34160_001, GSMUA_AchrUn_randomG22760_001, GSMUA_Achr6G18330_001, GSMUA_Achr7G21010_001, GSMUA_Achr1G01150_001, GSMUA_Achr8G07180_001, GSMUA_Achr4G05580_001, GSMUA_Achr3G26300_001, GSMUA_Achr4G14970_001, GSMUA_Achr8G32720_001, GSMUA_Achr4G22440_001, GSMUA_Achr10G04950_001, GSMUA_Achr5G07700_001, GSMUA_Achr7G01380_001, GSMUA_Achr10G25970_001, GSMUA_Achr3G11380_001, GSMUA_Achr7G00950_001, GSMUA_Achr7G05160_001, GSMUA_Achr4G10620_001, GSMUA_AchrUn_randomG08660_001, GSMUA_AchrUn_randomG21510_001, GSMUA_Achr1G11534_001, GSMUA_Achr6G15200_001, GSMUA_Achr2G04540_001,
GSMUA_AchrUn_randomG28630_001, GSMUA_Achr3G24110_001, GSMUA_Achr2G15460_001, GSMUA_Achr8G27820_001, GSMUA_Achr1G07770_001, GSMUA_Achr2G11230_001, GSMUA_Achr6G21760_001, GSMUA_Achr7G08050_001, GSMUA_AchrUn_randomG16180_001, GSMUA_Achr4G18090_001, GSMUA_Achr4G13060_001, GSMUA_Achr1G27000_001, GSMUA_Achr4G13170_001, GSMUA_AchrUn_randomG16480_001, GSMUA_Achr2G02450_001, GSMUA_Achr7G19650_001, GSMUA_Achr2G05260_001, GSMUA_Achr7G08272_001, GSMUA_Achr6G11010_001, GSMUA_Achr1G27210_001, GSMUA_AchrUn_randomG05500_001, GSMUA_Achr2G00280_001, GSMUA_Achr6G17870_001, GSMUA_AchrUn_randomG00940_001, GSMUA_Achr3G18680_001,
GSMUA_Achr6G10380_001, GSMUA_Achr5G10260_001, GSMUA_Achr4G21300_001, GSMUA_AchrUn_randomG14180_001, GSMUA_Achr7G19860_001, GSMUA_Achr2G06310_001, GSMUA_Achr6G12290_001, GSMUA_Achr6G17820_001, GSMUA_Achr8G21550_001, GSMUA_Achr11G25820_001, GSMUA_Achr6G21540_001, GSMUA_Achr8G33572_001, GSMUA_Achr4G28810_001, GSMUA_Achr7G17630_001, GSMUA_AchrUn_randomG26640_001, GSMUA_Achr9G31010_001, GSMUA_Achr6G15080_001, GSMUA_Achr1G24820_001, GSMUA_Achr8G31440_001, GSMUA_Achr4G23940_001, GSMUA_Achr7G00780_001, GSMUA_Achr5G04940_001, GSMUA_Achr7G11030_001, GSMUA_Achr11G13920_001, GSMUA_Achr8G18600_001,
GSMUA_Achr6G07030_001, GSMUA_Achr2G11370_001, GSMUA_Achr7G26020_001, GSMUA_Achr8G28950_001, GSMUA_AchrUn_randomG06180_001, GSMUA_Achr8G23260_001, GSMUA_Achr7G14490_001, GSMUA_Achr8G25610_001, GSMUA_Achr4G29320_001, GSMUA_Achr8G33880_001, GSMUA_Achr1G12640_001, GSMUA_Achr5G23530_001, GSMUA_Achr10G00332_001, GSMUA_Achr5G14100_001, GSMUA_Achr4G27660_001, GSMUA_Achr4G22750_001, GSMUA_Achr2G22760_001, GSMUA_Achr3G09120_001, GSMUA_Achr8G02010_001, GSMUA_Achr2G19920_001, GSMUA_Achr8G03640_001, GSMUA_Achr9G06860_001, GSMUA_Achr11G13960_001, GSMUA_Achr8G12420_001, GSMUA_Achr6G32770_001,
GSMUA_Achr11G12310_001, GSMUA_Achr5G07680_001, GSMUA_Achr11G12150_001, GSMUA_AchrUn_randomG01080_001, GSMUA_Achr4G30890_001, GSMUA_Achr4G32560_001, GSMUA_Achr7G08750_001, GSMUA_Achr5G02290_001, GSMUA_Achr4G31360_001, GSMUA_Achr3G21860_001, GSMUA_Achr5G01180_001, GSMUA_Achr10G14980_001, GSMUA_Achr4G25160_001, GSMUA_Achr1G25750_001, GSMUA_Achr3G09790_001, GSMUA_Achr4G22580_001, GSMUA_Achr4G09850_001, GSMUA_Achr8G12610_001, GSMUA_Achr4G15630_001, GSMUA_Achr4G17540_001, GSMUA_Achr6G07080_001, GSMUA_Achr3G21810_001, GSMUA_Achr3G23570_001, GSMUA_Achr4G01780_001, GSMUA_Achr4G15750_001,
GSMUA_AchrUn_randomG12190_001, GSMUA_Achr5G09300_001, GSMUA_Achr8G14840_001, GSMUA_Achr3G23760_001, GSMUA_Achr5G09030_001, GSMUA_Achr5G03660_001, GSMUA_Achr5G19540_001, GSMUA_Achr5G29430_001, GSMUA_Achr4G27740_001, GSMUA_Achr6G32140_001, GSMUA_Achr3G19180_001, GSMUA_Achr7G02300_001, GSMUA_Achr7G10930_001, GSMUA_Achr8G06830_001, GSMUA_Achr3G14170_001, GSMUA_Achr10G07320_001, GSMUA_Achr4G26760_001, GSMUA_Achr5G25250_001, GSMUA_Achr3G00320_001, GSMUA_Achr6G35070_001, GSMUA_Achr11G01870_001, GSMUA_Achr5G15870_001, GSMUA_Achr7G16540_001, GSMUA_Achr2G20990_001, GSMUA_Achr11G18350_001,
GSMUA_Achr5G24110_001, GSMUA_Achr1G22330_001, GSMUA_Achr3G13730_001, GSMUA_Achr9G17060_001, GSMUA_Achr6G09110_001, GSMUA_Achr7G08950_001, GSMUA_Achr6G14050_001, GSMUA_Achr6G25320_001, GSMUA_AchrUn_randomG14760_001, GSMUA_Achr7G13290_001, GSMUA_Achr7G07640_001, GSMUA_Achr1G11535_001, GSMUA_Achr7G17050_001, GSMUA_Achr1G04670_001, GSMUA_Achr10G21830_001, GSMUA_Achr5G27470_001, GSMUA_Achr4G14540_001, GSMUA_Achr1G05180_001, GSMUA_Achr6G05710_001, GSMUA_Achr6G18770_001, GSMUA_Achr6G03210_001, GSMUA_Achr6G03450_001, GSMUA_Achr4G22240_001, GSMUA_Achr1G17300_001, GSMUA_Achr9G05960_001,
GSMUA_Achr5G19860_001, GSMUA_Achr4G10300_001, GSMUA_Achr1G17270_001, GSMUA_Achr2G14740_001, GSMUA_Achr2G21780_001, GSMUA_AchrUn_randomG06350_001, GSMUA_Achr8G04680_001, GSMUA_Achr3G00010_001, GSMUA_Achr4G29220_001, GSMUA_Achr7G16590_001, GSMUA_Achr9G07320_001, GSMUA_Achr1G15550_001, GSMUA_Achr8G09390_001, GSMUA_Achr2G16770_001, GSMUA_Achr3G21850_001, GSMUA_AchrUn_randomG00520_001, GSMUA_Achr10G31260_001, GSMUA_Achr5G03860_001, GSMUA_Achr1G00280_001, GSMUA_Achr9G07630_001, GSMUA_Achr6G15890_001, GSMUA_Achr10G17090_001, GSMUA_Achr7G11190_001, GSMUA_Achr8G21800_001, GSMUA_Achr3G20210_001,
GSMUA_Achr6G24940_001, GSMUA_Achr11G14922_001, GSMUA_Achr1G23150_001, GSMUA_Achr5G25930_001, GSMUA_Achr11G00230_001, GSMUA_Achr5G20440_001, GSMUA_Achr10G31530_001, GSMUA_AchrUn_randomG05200_001, GSMUA_Achr6G07890_001, GSMUA_Achr4G27480_001, GSMUA_Achr2G14790_001, GSMUA_AchrUn_randomG17110_001, GSMUA_Achr7G20710_001, GSMUA_Achr1G20880_001, GSMUA_Achr11G15120_001, GSMUA_Achr1G00850_001, GSMUA_Achr11G00870_001, GSMUA_Achr5G23480_001, GSMUA_Achr2G22780_001, GSMUA_Achr10G30420_001, GSMUA_Achr10G17700_001, GSMUA_Achr6G17670_001, GSMUA_Achr3G15830_001, GSMUA_Achr7G17280_001, GSMUA_Achr8G00560_001,
GSMUA_AchrUn_randomG00860_001, GSMUA_Achr8G00690_001, GSMUA_Achr11G04380_001, GSMUA_Achr7G19430_001, GSMUA_Achr8G08230_001, GSMUA_Achr1G24860_001, GSMUA_Achr10G07380_001, GSMUA_Achr3G20160_001, GSMUA_Achr6G06060_001, GSMUA_Achr9G28300_001, GSMUA_Achr2G09590_001, GSMUA_Achr7G02740_001, GSMUA_Achr6G29952_001, GSMUA_AchrUn_randomG18462_001, GSMUA_Achr6G23140_001, GSMUA_Achr6G21630_001, GSMUA_Achr6G18270_001, GSMUA_Achr6G34720_001, GSMUA_Achr5G15740_001, GSMUA_Achr1G22840_001, GSMUA_Achr1G28320_001, GSMUA_Achr10G10162_001, GSMUA_Achr1G09380_001, GSMUA_Achr7G01740_001, GSMUA_Achr6G05070_001,
GSMUA_Achr11G08190_001, GSMUA_Achr10G28430_001, GSMUA_Achr2G17332_001, GSMUA_Achr6G09920_001, GSMUA_Achr8G30700_001, GSMUA_Achr5G17750_001, GSMUA_Achr8G03340_001, GSMUA_Achr9G31040_001, GSMUA_Achr4G17220_001, GSMUA_Achr11G01120_001, GSMUA_Achr5G09150_001, GSMUA_Achr11G19320_001, GSMUA_AchrUn_randomG12810_001, GSMUA_Achr1G25660_001, GSMUA_Achr5G10760_001, GSMUA_Achr6G06910_001, GSMUA_Achr6G06500_001, GSMUA_Achr9G13160_001, GSMUA_Achr7G20840_001, GSMUA_Achr1G14312_001, GSMUA_Achr2G14050_001, GSMUA_Achr5G02220_001, GSMUA_Achr9G25450_001, GSMUA_Achr6G29140_001, GSMUA_Achr7G07050_001,
GSMUA_Achr10G25160_001, GSMUA_Achr8G19590_001, GSMUA_Achr8G32872_001, GSMUA_Achr9G23780_001, GSMUA_Achr7G21500_001, GSMUA_Achr3G26330_001, GSMUA_Achr3G24630_001, GSMUA_Achr11G08630_001, GSMUA_Achr5G14880_001, GSMUA_Achr4G26330_001, GSMUA_Achr5G13650_001, GSMUA_AchrUn_randomG05530_001, GSMUA_Achr7G14440_001, GSMUA_Achr4G13560_001, GSMUA_Achr10G29370_001, GSMUA_Achr5G28530_001, GSMUA_Achr5G21960_001, GSMUA_Achr8G30620_001, GSMUA_Achr10G12120_001, GSMUA_Achr6G21870_001, GSMUA_Achr1G21870_001, GSMUA_Achr4G17810_001, GSMUA_Achr4G16010_001, GSMUA_Achr4G15940_001, GSMUA_Achr7G19550_001,
GSMUA_Achr2G03630_001, GSMUA_Achr9G13950_001, GSMUA_Achr8G09670_001, GSMUA_AchrUn_randomG09410_001, GSMUA_Achr3G00790_001, GSMUA_Achr9G14380_001, GSMUA_Achr1G12440_001, GSMUA_Achr11G14010_001, GSMUA_Achr4G07030_001, GSMUA_Achr9G26260_001, GSMUA_Achr10G02980_001, GSMUA_Achr5G05410_001, GSMUA_Achr11G02140_001, GSMUA_Achr6G05290_001, GSMUA_Achr11G06970_001, GSMUA_Achr6G11650_001, GSMUA_Achr4G08500_001, GSMUA_Achr9G19510_001, GSMUA_Achr8G21360_001, GSMUA_Achr7G07970_001, GSMUA_Achr3G21420_001, GSMUA_Achr11G16330_001, GSMUA_Achr10G18300_001, GSMUA_Achr3G06820_001, GSMUA_Achr8G28370_001,
GSMUA_Achr4G20440_001, GSMUA_Achr3G12860_001, GSMUA_Achr10G17590_001, GSMUA_Achr3G02320_001, GSMUA_Achr9G10072_001, GSMUA_Achr10G17130_001, GSMUA_Achr3G19680_001, GSMUA_Achr5G23020_001, GSMUA_Achr11G24560_001, GSMUA_Achr10G16310_001, GSMUA_Achr9G08780_001, GSMUA_Achr9G21810_001, GSMUA_Achr1G25840_001, GSMUA_Achr11G06790_001, GSMUA_Achr6G14960_001, GSMUA_Achr3G23600_001, GSMUA_Achr7G16720_001, GSMUA_Achr7G05540_001, GSMUA_AchrUn_randomG11970_001, GSMUA_Achr7G03900_001, GSMUA_Achr2G09620_001, GSMUA_Achr11G11300_001, GSMUA_Achr10G14940_001, GSMUA_Achr1G17260_001, GSMUA_Achr1G23100_001,
GSMUA_Achr11G15540_001, GSMUA_Achr6G03140_001, GSMUA_Achr2G22880_001, GSMUA_Achr1G19430_001, GSMUA_Achr1G13430_001, GSMUA_Achr5G13280_001, GSMUA_Achr7G14650_001, GSMUA_AchrUn_randomG04910_001, GSMUA_Achr8G06420_001, GSMUA_Achr7G08170_001, GSMUA_Achr10G00380_001, GSMUA_AchrUn_randomG03070_001, GSMUA_Achr3G15850_001, GSMUA_AchrUn_randomG24420_001, GSMUA_Achr3G09800_001, GSMUA_Achr11G05990_001, GSMUA_Achr6G31290_001, GSMUA_Achr3G28120_001, GSMUA_Achr11G16700_001, GSMUA_Achr8G23890_001, GSMUA_Achr6G14300_001, GSMUA_Achr10G22690_001, GSMUA_Achr4G07280_001, GSMUA_Achr9G17380_001, GSMUA_Achr9G24860_001,
GSMUA_Achr8G21050_001, GSMUA_Achr1G21920_001, GSMUA_Achr5G11650_001, GSMUA_Achr10G06340_001, GSMUA_Achr3G11260_001, GSMUA_Achr9G08820_001, GSMUA_Achr10G22170_001, GSMUA_Achr8G30720_001, GSMUA_Achr6G01150_001, GSMUA_Achr3G13570_001, GSMUA_Achr10G14120_001, GSMUA_AchrUn_randomG09800_001, GSMUA_Achr11G06030_001, GSMUA_AchrUn_randomG26940_001, GSMUA_Achr11G06270_001, GSMUA_Achr4G09642_001, GSMUA_Achr10G05940_001, GSMUA_Achr4G02470_001, GSMUA_Achr8G11590_001, GSMUA_Achr6G20400_001, GSMUA_Achr11G08390_001, GSMUA_Achr9G24410_001, GSMUA_Achr3G07420_001, GSMUA_Achr2G09610_001, GSMUA_Achr8G32750_001,
GSMUA_Achr5G16230_001, GSMUA_Achr3G14650_001, GSMUA_Achr11G01540_001, GSMUA_Achr10G09130_001, GSMUA_Achr8G33500_001, GSMUA_Achr5G12790_001, GSMUA_Achr3G31730_001, GSMUA_Achr6G35970_001, GSMUA_Achr8G22550_001, GSMUA_Achr2G02000_001, GSMUA_Achr1G05560_001, GSMUA_AchrUn_randomG07720_001, GSMUA_Achr8G01420_001, GSMUA_AchrUn_randomG20870_001, GSMUA_Achr5G04810_001, GSMUA_Achr7G27200_001, GSMUA_Achr4G05790_001, GSMUA_Achr11G15630_001, GSMUA_Achr6G01290_001, GSMUA_Achr9G27510_001, GSMUA_Achr8G17160_001, GSMUA_Achr1G13990_001, GSMUA_Achr7G26360_001, GSMUA_Achr11G18800_001, GSMUA_Achr1G27940_001,
GSMUA_Achr10G05380_001, GSMUA_Achr9G15790_001, GSMUA_Achr10G05730_001, GSMUA_Achr1G15410_001, GSMUA_Achr10G21610_001, GSMUA_Achr8G25140_001, GSMUA_Achr4G20660_001, GSMUA_Achr2G18570_001, GSMUA_Achr5G08860_001, GSMUA_Achr3G11250_001, GSMUA_AchrUn_randomG04010_001, GSMUA_Achr2G01380_001, GSMUA_Achr11G01490_001, GSMUA_Achr9G12690_001, GSMUA_Achr1G23880_001, GSMUA_Achr6G18120_001, GSMUA_Achr10G27560_001, GSMUA_Achr10G28810_001, GSMUA_Achr2G20540_001, GSMUA_Achr11G01050_001, GSMUA_Achr5G18190_001, GSMUA_Achr8G13890_001, GSMUA_Achr5G17560_001, GSMUA_Achr5G26180_001, GSMUA_Achr2G06790_001,
GSMUA_Achr4G26920_001, GSMUA_AchrUn_randomG14520_001, GSMUA_Achr5G22250_001, GSMUA_Achr7G20400_001, GSMUA_Achr2G17350_001, GSMUA_Achr6G10580_001, GSMUA_AchrUn_randomG12750_001, GSMUA_Achr4G03500_001, GSMUA_Achr7G13760_001, GSMUA_Achr6G15700_001, GSMUA_Achr3G09170_001, GSMUA_Achr8G14440_001, GSMUA_Achr11G14220_001, GSMUA_Achr3G00430_001, GSMUA_Achr3G13020_001, GSMUA_Achr7G05950_001, GSMUA_Achr3G32320_001, GSMUA_Achr8G08320_001, GSMUA_AchrUn_randomG13040_001, GSMUA_Achr7G00920_001, GSMUA_Achr5G01440_001, GSMUA_AchrUn_randomG17020_001, GSMUA_Achr8G17170_001, GSMUA_Achr10G11670_001, GSMUA_Achr6G31140_001,
GSMUA_Achr8G11170_001, GSMUA_Achr2G22300_001, GSMUA_Achr10G01890_001, GSMUA_Achr3G06550_001, GSMUA_Achr4G05370_001, GSMUA_Achr1G20530_001, GSMUA_Achr4G25930_001, GSMUA_Achr4G20340_001, GSMUA_Achr6G13980_001, GSMUA_Achr3G10580_001, GSMUA_Achr3G14840_001, GSMUA_AchrUn_randomG26730_001, GSMUA_Achr4G27160_001, GSMUA_Achr11G00270_001, GSMUA_Achr4G32160_001, GSMUA_Achr8G10460_001, GSMUA_Achr11G24840_001, GSMUA_Achr11G16450_001, GSMUA_Achr8G14690_001, GSMUA_Achr4G20680_001, GSMUA_AchrUn_randomG11510_001, GSMUA_Achr5G05420_001, GSMUA_Achr3G10900_001, GSMUA_Achr11G14340_001, GSMUA_Achr5G01790_001,
GSMUA_Achr5G23710_001, GSMUA_AchrUn_randomG24730_001, GSMUA_Achr10G14710_001, GSMUA_Achr2G09830_001, GSMUA_Achr6G36650_001, GSMUA_Achr2G19510_001, GSMUA_Achr5G14430_001, GSMUA_Achr5G22970_001, GSMUA_Achr8G25440_001, GSMUA_Achr4G16610_001, GSMUA_Achr2G06640_001, GSMUA_Achr1G13110_001, GSMUA_Achr5G02360_001, GSMUA_Achr7G13520_001, GSMUA_Achr5G12940_001, GSMUA_Achr7G23080_001, GSMUA_Achr2G01530_001, GSMUA_Achr8G30450_001, GSMUA_Achr5G06380_001, GSMUA_Achr7G02490_001, GSMUA_Achr6G14860_001, GSMUA_Achr5G07120_001, GSMUA_Achr11G19480_001, GSMUA_Achr6G08493_001, GSMUA_Achr10G04150_001,
GSMUA_Achr7G24070_001, GSMUA_Achr10G09250_001, GSMUA_Achr4G01500_001, GSMUA_Achr8G19010_001, GSMUA_Achr11G16340_001, GSMUA_Achr10G03090_001, GSMUA_AchrUn_randomG02470_001, GSMUA_Achr5G25580_001, GSMUA_Achr10G21490_001, GSMUA_Achr1G14420_001, GSMUA_Achr5G19130_001, GSMUA_Achr1G16090_001, GSMUA_Achr5G11170_001, GSMUA_Achr9G16260_001, GSMUA_Achr2G07800_001, GSMUA_Achr4G17660_001, GSMUA_Achr4G30840_001, GSMUA_Achr8G14540_001, GSMUA_Achr9G16750_001, GSMUA_Achr4G18780_001, GSMUA_Achr1G14840_001, GSMUA_Achr7G06370_001, GSMUA_Achr1G24770_001, GSMUA_AchrUn_randomG12080_001, GSMUA_AchrUn_randomG27830_001,
GSMUA_Achr4G11360_001, GSMUA_Achr11G21790_001, GSMUA_Achr11G13520_001, GSMUA_Achr8G13440_001, GSMUA_Achr4G01210_001, GSMUA_Achr3G12880_001, GSMUA_Achr2G17610_001, GSMUA_Achr7G10220_001, GSMUA_Achr1G00130_001, GSMUA_Achr9G21282_001, GSMUA_Achr11G12620_001, GSMUA_Achr6G31460_001, GSMUA_AchrUn_randomG27510_001, GSMUA_Achr6G30810_001, GSMUA_Achr8G13950_001, GSMUA_Achr7G07500_001, GSMUA_Achr9G27220_001, GSMUA_Achr4G08430_001, GSMUA_Achr3G07510_001, GSMUA_Achr8G15070_001, GSMUA_Achr2G09080_001, GSMUA_Achr5G10740_001, GSMUA_Achr3G16090_001, GSMUA_Achr5G21690_001, GSMUA_Achr7G06280_001,
GSMUA_Achr2G04950_001, GSMUA_AchrUn_randomG24760_001, GSMUA_Achr11G12690_001, GSMUA_Achr6G06270_001, GSMUA_Achr9G15690_001, GSMUA_Achr3G04760_001, GSMUA_Achr3G04210_001, GSMUA_Achr3G23420_001, GSMUA_Achr1G16150_001, GSMUA_Achr6G13050_001, GSMUA_Achr9G18830_001, GSMUA_Achr9G30840_001, GSMUA_Achr2G06660_001, GSMUA_Achr4G03300_001, GSMUA_Achr7G00230_001, GSMUA_Achr1G02890_001, GSMUA_Achr9G17430_001, GSMUA_Achr10G30240_001, GSMUA_Achr9G16690_001, GSMUA_AchrUn_randomG03560_001, GSMUA_Achr8G16900_001, GSMUA_Achr3G00530_001, GSMUA_Achr2G22220_001, GSMUA_Achr5G05450_001, GSMUA_Achr5G07770_001,
GSMUA_Achr3G28450_001, GSMUA_Achr3G17910_001, GSMUA_Achr7G24120_001, GSMUA_Achr10G15190_001, GSMUA_Achr4G33370_001, GSMUA_Achr6G25180_001, GSMUA_Achr5G00140_001, GSMUA_Achr9G19010_001, GSMUA_Achr2G03650_001, GSMUA_Achr8G02370_001, GSMUA_Achr1G02782_001, GSMUA_Achr4G05750_001, GSMUA_Achr6G09440_001, GSMUA_Achr4G18040_001, GSMUA_Achr7G22810_001, GSMUA_Achr11G13790_001, GSMUA_Achr5G25010_001, GSMUA_Achr7G19170_001, GSMUA_Achr7G22040_001, GSMUA_Achr3G09240_001, GSMUA_Achr10G12630_001, GSMUA_Achr5G18610_001, GSMUA_Achr8G23900_001, GSMUA_Achr9G01630_001, GSMUA_Achr4G23690_001,
GSMUA_Achr5G02100_001, GSMUA_Achr6G20570_001, GSMUA_Achr1G09660_001, GSMUA_Achr10G04920_001, GSMUA_Achr7G04680_001, GSMUA_Achr5G19370_001, GSMUA_Achr4G03410_001, GSMUA_Achr6G05960_001, GSMUA_Achr1G19600_001, GSMUA_Achr9G06610_001, GSMUA_Achr3G10620_001, GSMUA_Achr5G21580_001, GSMUA_Achr6G22080_001, GSMUA_Achr2G15660_001, GSMUA_AchrUn_randomG02780_001, GSMUA_Achr9G28110_001, GSMUA_Achr2G13660_001, GSMUA_Achr11G24630_001, GSMUA_Achr11G08620_001, GSMUA_Achr6G10210_001, GSMUA_Achr11G13950_001, GSMUA_AchrUn_randomG08280_001, GSMUA_Achr4G26070_001, GSMUA_Achr6G32250_001, GSMUA_Achr9G24100_001,
GSMUA_Achr4G10040_001, GSMUA_Achr4G21920_001, GSMUA_Achr9G30560_001, GSMUA_Achr11G14923_001, GSMUA_Achr5G11180_001, GSMUA_Achr3G18390_001, GSMUA_Achr8G17190_001, GSMUA_AchrUn_randomG18390_001, GSMUA_Achr4G32570_001, GSMUA_Achr8G09260_001, GSMUA_Achr9G26350_001, GSMUA_AchrUn_randomG24113_001, GSMUA_Achr6G03360_001, GSMUA_Achr9G20940_001, GSMUA_Achr3G29670_001, GSMUA_Achr9G18660_001, GSMUA_Achr9G23070_001, GSMUA_Achr11G18360_001, GSMUA_Achr11G22280_001, GSMUA_Achr11G23480_001, GSMUA_Achr7G11170_001, GSMUA_Achr3G17010_001, GSMUA_Achr1G10410_001, GSMUA_Achr9G15710_001, GSMUA_Achr3G21220_001,
GSMUA_Achr6G16860_001, GSMUA_Achr11G21200_001, GSMUA_AchrUn_randomG26420_001, GSMUA_Achr9G27310_001, GSMUA_Achr10G27230_001, GSMUA_AchrUn_randomG00900_001, GSMUA_Achr4G23340_001, GSMUA_Achr3G31760_001, GSMUA_Achr2G17232_001, GSMUA_Achr4G13050_001, GSMUA_Achr1G23400_001, GSMUA_Achr6G27710_001, GSMUA_Achr1G17050_001, GSMUA_Achr3G13040_001, GSMUA_Achr8G07360_001, GSMUA_Achr6G17930_001, GSMUA_Achr6G25160_001, GSMUA_Achr10G30720_001, GSMUA_Achr8G13120_001, GSMUA_Achr6G00910_001, GSMUA_Achr11G25260_001, GSMUA_Achr6G14100_001, GSMUA_Achr1G09500_001, GSMUA_Achr4G00900_001, GSMUA_Achr8G00060_001,
GSMUA_Achr8G28900_001, GSMUA_Achr11G19000_001, GSMUA_AchrUn_randomG19740_001, GSMUA_Achr10G09270_001, GSMUA_Achr3G26290_001, GSMUA_Achr8G24042_001, GSMUA_Achr6G08460_001, GSMUA_Achr11G08450_001, GSMUA_Achr11G19010_001, GSMUA_AchrUn_randomG23503_001, GSMUA_Achr9G02765_001, GSMUA_Achr2G17450_001, GSMUA_Achr5G06620_001, GSMUA_Achr4G27640_001, GSMUA_Achr10G22280_001, GSMUA_Achr9G10480_001, GSMUA_Achr1G16940_001, GSMUA_Achr11G05820_001, GSMUA_Achr6G17680_001, GSMUA_Achr6G18750_001, GSMUA_AchrUn_randomG20600_001, GSMUA_Achr10G20330_001, GSMUA_Achr6G24570_001, GSMUA_Achr6G30730_001, GSMUA_Achr10G03302_001,
GSMUA_Achr5G03190_001, GSMUA_Achr7G12230_001, GSMUA_Achr4G22602_001, GSMUA_Achr7G26420_001, GSMUA_Achr3G23030_001, GSMUA_Achr11G01350_001, GSMUA_Achr8G19770_001, GSMUA_Achr11G16980_001, GSMUA_Achr5G12780_001, GSMUA_AchrUn_randomG02000_001, GSMUA_Achr8G05520_001, GSMUA_Achr8G19810_001, GSMUA_Achr10G13520_001, GSMUA_Achr4G23060_001, GSMUA_Achr10G25880_001, GSMUA_Achr8G28500_001, GSMUA_Achr5G04392_001, GSMUA_Achr8G29640_001, GSMUA_Achr11G05090_001, GSMUA_Achr8G08260_001, GSMUA_Achr3G22540_001, GSMUA_Achr9G29290_001, GSMUA_Achr9G29030_001, GSMUA_Achr7G21380_001, GSMUA_Achr6G20080_001,
GSMUA_AchrUn_randomG21660_001, GSMUA_Achr5G19110_001, GSMUA_AchrUn_randomG05710_001, GSMUA_Achr3G19110_001, GSMUA_AchrUn_randomG01360_001, GSMUA_Achr4G10340_001, GSMUA_Achr5G22730_001, GSMUA_Achr6G10220_001, GSMUA_Achr8G27190_001, GSMUA_AchrUn_randomG27130_001, GSMUA_AchrUn_randomG18072_001, GSMUA_Achr2G18380_001, GSMUA_Achr6G11070_001, GSMUA_Achr10G13320_001, GSMUA_Achr9G27430_001, GSMUA_Achr1G04902_001, GSMUA_Achr11G12890_001, GSMUA_Achr6G18900_001, GSMUA_Achr4G21680_001, GSMUA_Achr9G04690_001, GSMUA_Achr7G05840_001, GSMUA_Achr5G14500_001, GSMUA_Achr5G20940_001, GSMUA_Achr10G29440_001, GSMUA_Achr5G15080_001,
GSMUA_Achr7G25640_001, GSMUA_Achr3G11430_001, GSMUA_Achr10G20760_001, GSMUA_Achr3G26860_001, GSMUA_Achr4G23180_001, GSMUA_Achr6G20840_001, GSMUA_AchrUn_randomG04350_001, GSMUA_Achr8G01900_001, GSMUA_Achr9G18900_001, GSMUA_Achr3G07640_001, GSMUA_Achr11G04140_001, GSMUA_Achr10G01010_001, GSMUA_Achr10G09600_001, GSMUA_Achr10G22520_001, GSMUA_Achr1G15400_001, GSMUA_Achr8G01070_001, GSMUA_Achr1G28300_001, GSMUA_Achr8G32650_001, GSMUA_AchrUn_randomG13160_001, GSMUA_Achr9G22580_001, GSMUA_Achr2G21540_001, GSMUA_Achr11G18990_001, GSMUA_Achr3G00030_001, GSMUA_Achr10G07330_001, GSMUA_Achr2G01630_001,
GSMUA_Achr10G05580_001, GSMUA_Achr7G25850_001, GSMUA_Achr8G19620_001, GSMUA_Achr7G13320_001, GSMUA_Achr10G18140_001, GSMUA_Achr9G17260_001, GSMUA_Achr7G10740_001, GSMUA_Achr5G00160_001, GSMUA_Achr4G24230_001, GSMUA_Achr11G07260_001, GSMUA_Achr5G10792_001, GSMUA_Achr9G04200_001, GSMUA_Achr2G03670_001, GSMUA_Achr1G03210_001, GSMUA_Achr6G21800_001, GSMUA_Achr2G17510_001, GSMUA_Achr11G17410_001, GSMUA_Achr10G19430_001, GSMUA_Achr3G28560_001, GSMUA_Achr11G16920_001, GSMUA_Achr5G13580_001, GSMUA_Achr6G22930_001, GSMUA_AchrUn_randomG15860_001, GSMUA_Achr5G18830_001, GSMUA_Achr9G28170_001,
GSMUA_Achr8G24140_001, GSMUA_Achr5G15600_001, GSMUA_Achr4G32000_001, GSMUA_Achr10G18930_001, GSMUA_Achr3G22620_001, GSMUA_Achr10G19780_001, GSMUA_Achr7G01290_001, GSMUA_Achr5G18560_001, GSMUA_Achr11G09660_001, GSMUA_Achr7G22820_001, GSMUA_Achr9G26500_001, GSMUA_Achr8G28280_001, GSMUA_Achr7G22130_001, GSMUA_Achr6G01970_001, GSMUA_Achr4G32590_001, GSMUA_Achr6G26350_001, GSMUA_Achr3G32520_001, GSMUA_Achr3G12700_001, GSMUA_Achr6G19170_001, GSMUA_Achr1G03370_001, GSMUA_Achr5G28420_001, GSMUA_Achr2G18880_001, GSMUA_Achr7G25920_001, GSMUA_Achr8G14940_001, GSMUA_Achr9G11070_001,
GSMUA_Achr5G05440_001, GSMUA_Achr3G13890_001, GSMUA_Achr6G08880_001, GSMUA_Achr6G32980_001, GSMUA_Achr7G17330_001, GSMUA_Achr6G10850_001, GSMUA_Achr8G05420_001, GSMUA_AchrUn_randomG14830_001, GSMUA_Achr10G28780_001, GSMUA_Achr11G09400_001, GSMUA_Achr10G01140_001, GSMUA_Achr11G03720_001, GSMUA_Achr4G22060_001, GSMUA_AchrUn_randomG11150_001, GSMUA_Achr8G32000_001, GSMUA_Achr8G04500_001, GSMUA_Achr3G12960_001, GSMUA_Achr3G26490_001, GSMUA_Achr11G13450_001, GSMUA_Achr5G25270_001, GSMUA_Achr6G07640_001, GSMUA_Achr5G05130_001, GSMUA_Achr2G15280_001, GSMUA_Achr6G29230_001, GSMUA_Achr4G30980_001,
GSMUA_Achr8G19860_001, GSMUA_Achr9G09590_001, GSMUA_Achr4G31240_001, GSMUA_Achr4G08260_001, GSMUA_Achr5G24190_001, GSMUA_AchrUn_randomG13834_001, GSMUA_Achr5G04180_001, GSMUA_Achr6G29340_001, GSMUA_AchrUn_randomG06890_001, GSMUA_Achr6G16200_001, GSMUA_Achr8G29220_001, GSMUA_Achr9G11720_001, GSMUA_Achr11G10100_001, GSMUA_Achr4G03310_001, GSMUA_Achr1G25920_001, GSMUA_Achr10G16830_001, GSMUA_Achr3G05920_001, GSMUA_Achr1G11210_001, GSMUA_Achr1G08020_001, GSMUA_Achr2G03210_001, GSMUA_Achr2G09540_001, GSMUA_Achr10G15110_001, GSMUA_Achr11G07090_001, GSMUA_Achr6G02820_001, GSMUA_Achr5G28010_001
